Protein lipoylation via endogenous pathway in Spongiibacter nanhainus

Class: Protein modification. Proteins placed by automatic annotation (unreviewed entries).

Sub-pathway: protein N(6)-(lipoyl)lysine from octanoyl-[acyl-carrier-protein]
Step 1 of 2: lipoyl(octanoyl) transferase (EC 2.3.1.181). Genes: lipB (I6N98_03285, A0A7T4R1Z9)
  octanoyl-[ACP] + L-lysyl-[protein] = N(6)-octanoyl-L-lysyl-[protein] + holo-[ACP] + H(+) [RHEA:17665]
Step 2 of 2: lipoyl synthase (EC 2.8.1.8). Genes: lipA (I6N98_03290, A0A7T4R1T8)
  [[Fe-S] cluster scaffold protein carrying a second [4Fe-4S](2+) cluster] + N(6)-octanoyl-L-lysyl-[protein] + 2 oxidized [2Fe-2S]-[ferredoxin] + 2 S-adenosyl-L-methionine + 4 H(+) = [[Fe-S] cluster scaffold protein] + N(6)-[(R)-dihydrolipoyl]-L-lysyl-[protein] + 4 Fe(3+) + 2 hydrogen sulfide + 2 5'-deoxyadenosine + 2 L-methionine + 2 reduced [2Fe-2S]-[ferredoxin] [RHEA:16585]
